Glycine cleavage in Acetomicrobium mobile DSM 13181

Genome GCF_000266925.1 (Synergistota); 5 of 5 orthologous groups present.

- GcvP1, Glycine cleavage system protein P (pyridoxal-binding), N-terminal domain (COG0403; EC 1.4.4.2): ANAMO_RS00665 (WP_014806046.1, 468 aa), ANAMO_RS07330 (WP_014807316.1, 466 aa), ANAMO_RS09365 (WP_014807710.1, 447 aa)
- GcvP2, Glycine cleavage system protein P (pyridoxal-binding), C-terminal domain (COG1003; EC 1.4.4.2): ANAMO_RS00670 (WP_014806047.1, 519 aa), ANAMO_RS07325 (WP_014807315.1, 523 aa), ANAMO_RS09360 (WP_014807709.1, 485 aa)
- GcvT, Glycine cleavage system protein T (aminomethyltransferase) (COG0404; EC 2.1.2.10): ANAMO_RS09375 (WP_014807712.1, 365 aa)
- GcvH, Glycine cleavage system protein H (lipoate-binding) (COG0509): ANAMO_RS09370 (WP_014807711.1, 131 aa)
- Lpd, Dihydrolipoyl dehydrogenase (COG1249; EC 1.8.1.4): ANAMO_RS06250 (WP_014807107.1, 464 aa), ANAMO_RS08155 (WP_014807474.1, 647 aa), ANAMO_RS09355 (WP_014807708.1, 465 aa)
